A KEGG organism pathway
Organism: Desulfolutivibrio sulfodismutans (Prokaryotes > Bacteria > Thermodesulfobacteriota > Desulfolutivibrio)
Genes are placed on KEGG's reference pathway by orthology. The organism may not use every step.

[Reaction sequence 1]
Step 1: Chorismate => 3-[(1-Carboxyvinyl)oxy]benzoate. Chorismate <=> 3-[(1-Carboxyvinyl)oxy]benzoate + H2O (R10666, EC 4.2.1.151). Catalysed by chorismate dehydratase: GD606_04710.
Step 2: 3-[(1-Carboxyvinyl)oxy]benzoate => 6-Amino-6-deoxyfutalosine. S-Adenosyl-L-methionine + 3-[(1-Carboxyvinyl)oxy]benzoate + H2O <=> 6-Amino-6-deoxyfutalosine + L-Methionine + HCO3- (R10667, EC 2.5.1.120). Catalysed by aminodeoxyfutalosine synthase: GD606_09000.
Step 3: 6-Amino-6-deoxyfutalosine => Futalosine. 6-Amino-6-deoxyfutalosine + H2O <=> Futalosine + Ammonia (R10695, EC 3.5.4.40). Catalysed by aminodeoxyfutalosine deaminase: GD606_13570.
Step 4: Futalosine => Dehypoxanthine futalosine. Futalosine + H2O <=> Dehypoxanthine futalosine + Hypoxanthine (R08587, EC 3.2.2.26). Catalysed by futalosine hydrolase: mqnB (GD606_08870).
Step 5: Dehypoxanthine futalosine => Cyclic dehypoxanthine futalosine. Dehypoxanthine futalosine + S-Adenosyl-L-methionine <=> Cyclic dehypoxanthine futalosine + 5'-Deoxyadenosine + L-Methionine (R08588, EC 1.21.98.1). Catalysed by cyclic dehypoxanthinyl futalosine synthase: mqnC (GD606_01550).
Step 6: Cyclic dehypoxanthine futalosine => 1,4-Dihydroxy-6-naphthoate. Cyclic dehypoxanthine futalosine <=> 1,4-Dihydroxy-6-naphthoate + Glycerone (R08589, EC 4.1.99.29). Catalysed by 5,8-dihydroxy-2-naphthoate synthase: GD606_08875.

[Further reactions]
* 4-Hydroxybenzoate + all-trans-Polyprenyl diphosphate => 4-Hydroxy-3-polyprenylbenzoate. all-trans-Polyprenyl diphosphate + 4-Hydroxybenzoate <=> 4-Hydroxy-3-polyprenylbenzoate + Diphosphate (R05000, EC 2.5.1.39). Catalysed by 4-hydroxybenzoate polyprenyltransferase: GD606_15760.
* 2-Methoxy-6-all-trans-polyprenyl-1,4-benzoquinol => 5-Methoxy-2-methyl-3-(all-trans-polyprenyl)benzene-1,4-diol. S-Adenosyl-L-methionine + 2-Methoxy-6-all-trans-polyprenyl-1,4-benzoquinol <=> S-Adenosyl-L-homocysteine + 5-Methoxy-2-methyl-3-(all-trans-polyprenyl)benzene-1,4-diol (R09737, EC 2.1.1.201). Catalysed by demethylmenaquinone methyltransferase / 2-methoxy-6-polyprenyl-1,4-benzoquinol methylase: GD606_09725.
* Demethylmenaquinol => Menaquinol. Demethylmenaquinol + S-Adenosyl-L-methionine <=> Menaquinol + S-Adenosyl-L-homocysteine (R09736, EC 2.1.1.163). Catalysed by demethylmenaquinone methyltransferase / 2-methoxy-6-polyprenyl-1,4-benzoquinol methylase: GD606_09725.
* 4-Hydroxy-3-polyprenylbenzoate => 2-Polyprenylphenol. 2-Polyprenylphenol + CO2 <=> 4-Hydroxy-3-polyprenylbenzoate (R04985, EC 4.1.1.98). Catalysed by 4-hydroxy-3-polyprenylbenzoate decarboxylase: GD606_05350; flavin prenyltransferase: GD606_02285.
* Phylloquinone => Phylloquinol. Phylloquinone + NADH + H+ <=> Phylloquinol + NAD+ (R03816, EC 1.6.5.2). Catalysed by NAD(P)H dehydrogenase (quinone): wrbA (GD606_16870).
* Menaquinone => Menaquinol. Menaquinone + H+ + NADH <=> Menaquinol + NAD+ (R02964, EC 1.6.5.2). Catalysed by NAD(P)H dehydrogenase (quinone): wrbA.
* 2-Polyprenyl-6-methoxy-1,4-benzoquinone + S-Adenosyl-L-methionine <=> 2-Polyprenyl-3-methyl-6-methoxy-1,4-benzoquinone + S-Adenosyl-L-homocysteine (R08774). Catalysed by demethylmenaquinone methyltransferase / 2-methoxy-6-polyprenyl-1,4-benzoquinol methylase: GD606_09725.

Name of this pathway: Ubiquinone and other terpenoid-quinone biosynthesis - Desulfolutivibrio sulfodismutans
KEGG pathway dsd00130
Class: Metabolism > Metabolism of cofactors and vitamins

[Modules complete in this genome]
* Menaquinone biosynthesis, futalosine pathway (M00930)
